# Eloc
Organism: Rattus norvegicus (translated from human by orthology)
Evidence: text mining, prediction, high-throughput screens or automatic expansion of pathway diagrams; not curated as such by hand
Identifier: P83941
Protein name: Elongin-C

Text-mined or predicted regulation:
Transcription factors without a cited paper, each regulates transcription of Eloc: A0A8I5ZMQ8, E2f4, Ets1, Fos, Gata2, Tfap2c [PAZAR, DoRothEA confidence D]; Six5 [ENCODE-proximal]